Flp/Tad pili in Pigmentiphaga H8

Genome GCF_003854895.1 (Betaproteobacteria); 10 of 12 orthologous groups present.

- CpaA, Flp/Tad pilus assembly peptidase CpaA/TadV (COG4960): EGT29_RS09860 (WP_124688859.1, 181 aa)
- CpaB, Flp/Tad pilus assembly protein CpaB/RcpC (COG3745): EGT29_RS07840 (WP_161567734.1, 279 aa), EGT29_RS09875 (WP_124688862.1, 320 aa)
- CpaC, Flp/Tad pilus assembly secretin CpaC/RcpA (COG4964): EGT29_RS07845 (WP_161567735.1, 458 aa), EGT29_RS09880 (WP_124688863.1, 439 aa)
- CpaE, Flp/Tad pilus assembly ATPase CpaE/TadZ, contains N-terminal REC/TadZ_N domain (COG4963): EGT29_RS09885 (WP_124688864.1, 427 aa)
- CpaF, Flp/Tad pilus assembly ATPase CpaF/TadA (COG4962): EGT29_RS07850 (WP_124692265.1, 560 aa), EGT29_RS09890 (WP_124688865.1, 449 aa)
- Flp, Flp/Tad pilus pilin protein Flp (COG3847): EGT29_RS09855 (WP_124688858.1, 59 aa)
- TadB, Flp/Tad pilus assembly platform protein TadB (COG4965): EGT29_RS07855 (WP_238160326.1, 284 aa), EGT29_RS09895 (WP_124688866.1, 312 aa)
- TadC, Flp/Tad pilus assembly platform protein TadC (COG2064): EGT29_RS07860 (WP_238160327.1, 289 aa), EGT29_RS09900 (WP_124688867.1, 322 aa)
- TadD, Flp/Tad pilus assembly pilotin TadD, contains TPR repeats (COG5010): EGT29_RS09730 (WP_161567756.1, 244 aa), EGT29_RS09905 (WP_124688868.1, 345 aa)
- TadE, Flp/Tad pilus assembly protein TadE/TadG (TadG includes C-terminal von Willebrand factor A (vWFA) domain) (COG4961): EGT29_RS09865 (WP_124688860.1, 210 aa), EGT29_RS09870 (WP_124688861.1, 176 aa)
Not found in this genome: RcpB (COG6008), TadF (COG6007)
